External stimuli response > salinity > SOS (Salt Overly Sensitive) signalling pathway > SOS3-SOS2 signalling > protein kinase (SOS2)
Arabidopsis thaliana, MapMan bin assignment (PLAZA 5.0)

Identifier: 26.6.1.1.2
Parent bin: External stimuli response > salinity > SOS (Salt Overly Sensitive) signalling pathway > SOS3-SOS2 signalling

Genes assigned to this bin (2):
- CIPK8 (CBL-interacting protein kinase 8)
- SOS2 (Protein kinase superfamily protein)
